One subsystem of AGORA2 Rhizobium leguminosarum bv phaseoli CCGM1, a genome-scale metabolic model of Rhizobium leguminosarum bv phaseoli CCGM1, version 2.01: 58 reactions and 72 genes.

1. 2,3-Cyclic UMP 3-nucleotidohydrolase, EC 3.1.4.16
   2,3-cyclic UMP(1-) + H2O → 3-UMP(2-) + H+  (cytosol)
   Genes: RLPCCGM1_RS03495

2. 2,3-Cyclic CMP 3-nucleotidohydrolase, EC 3.1.4.16
   2,3-Cyclic CMP + H2O → 3-cmp + H+  (cytosol)
   Genes: RLPCCGM1_RS03495

3. 2,3-Cyclic AMP 3-nucleotidohydrolase, EC 3.1.4.16
   2,3-Cyclic AMP + H2O → 3-AMP(2-) + H+  (cytosol)
   Genes: RLPCCGM1_RS03495

4. 2,3-Cyclic GMP 3-nucleotidohydrolase, EC 3.1.4.16
   2,3-Cyclic GMP + H2O → 3-GMP + H+  (cytosol)
   Genes: RLPCCGM1_RS03495

5. Adenylate Kinase, EC 2.7.4.3
   AMP + ATP ⇌ 2 ADP  (cytosol)
   Genes: RLPCCGM1_RS03080

6. Adenylate Cyclase, EC 4.6.1.1
   ATP → 3,5-cyclic AMP(1-) + Diphosphate  (cytosol)
   Genes: (RLPCCGM1_RS17105 or RLPCCGM1_RS13785 or RLPCCGM1_RS05665 or RLPCCGM1_RS04910 or RLPCCGM1_RS02020 or RLPCCGM1_RS22035 or RLPCCGM1_RS32140 or RLPCCGM1_RS22250 or RLPCCGM1_RS13685 or RLPCCGM1_RS23910 or RLPCCGM1_RS08910 or RLPCCGM1_RS08970 or RLPCCGM1_RS24310 or RLPCCGM1_RS08220 or RLPCCGM1_RS24260 or RLPCCGM1_RS05430 or RLPCCGM1_RS13780 or RLPCCGM1_RS33060 or RLPCCGM1_RS23940 or RLPCCGM1_RS08795 or RLPCCGM1_RS14345 or RLPCCGM1_RS24245 or RLPCCGM1_RS00710 or RLPCCGM1_RS13675 or RLPCCGM1_RS17245 or RLPCCGM1_RS14280 or RLPCCGM1_RS04885 or RLPCCGM1_RS17240 or RLPCCGM1_RS23930 or RLPCCGM1_RS09600 or RLPCCGM1_RS07905 or RLPCCGM1_RS08530 or RLPCCGM1_RS11995 or RLPCCGM1_RS08360) or (RLPCCGM1_RS24260 or RLPCCGM1_RS24310 or RLPCCGM1_RS08220 or RLPCCGM1_RS08970 or RLPCCGM1_RS08910 or RLPCCGM1_RS23910 or RLPCCGM1_RS13685 or RLPCCGM1_RS08795 or RLPCCGM1_RS33060 or RLPCCGM1_RS23940 or RLPCCGM1_RS13780 or RLPCCGM1_RS05430 or RLPCCGM1_RS05665 or RLPCCGM1_RS13785 or RLPCCGM1_RS17105 or RLPCCGM1_RS22250 or RLPCCGM1_RS32140 or RLPCCGM1_RS22035 or RLPCCGM1_RS02020 or RLPCCGM1_RS04910 or RLPCCGM1_RS08530 or RLPCCGM1_RS07905 or RLPCCGM1_RS09600 or RLPCCGM1_RS23930 or RLPCCGM1_RS08360 or RLPCCGM1_RS11995 or RLPCCGM1_RS13675 or RLPCCGM1_RS24245 or RLPCCGM1_RS00710 or RLPCCGM1_RS14345 or RLPCCGM1_RS17240 or RLPCCGM1_RS04885 or RLPCCGM1_RS17245 or RLPCCGM1_RS14280)

7. ADPribose Diphosphatase, EC 3.6.1.13
   ADPribose + H2O → AMP + 2 H+ + alpha-D-Ribose 5-phosphate  (cytosol)
   Genes: RLPCCGM1_RS01615

8. Adenylosuccinate Synthase, EC 6.3.4.4
   L-aspartate + GTP + IMP → N6-(1,2-Dicarboxyethyl)-AMP + GDP + 2 H+ + phosphate  (cytosol)
   Genes: RLPCCGM1_RS15450 or RLPCCGM1_RS12440

9. AMP nucleosidase, EC 3.2.2.4
   AMP + H2O → Adenine + alpha-D-Ribose 5-phosphate  (cytosol)
   Genes: RLPCCGM1_RS01360

10. adenine deaminase, EC 3.5.4.2
   Adenine + H2O + H+ → Hypoxanthine + Ammonium  (cytosol)
   Genes: RLPCCGM1_RS11165 or RLPCCGM1_RS12820

11. hypoxanthine dehydrogenase, EC 1.17.1.4
   H2O + Hypoxanthine + NAD+ → H+ + NADH + Xanthine  (cytosol)
   Genes: RLPCCGM1_RS11315 or RLPCCGM1_RS11310 or RLPCCGM1_RS11310

12. Purine-Nucleoside Phosphorylase (Xanthosine), EC 2.4.2.-, 2.4.2.1
   phosphate + xanthosine ⇌ alpha-D-Ribose 1-phosphate + Xanthine  (cytosol)
   Genes: RLPCCGM1_RS17745 or RLPCCGM1_RS21065

13. Purine-Nucleoside Phosphorylase (Adenosine), EC 2.4.2.1
   Adenosine + phosphate ⇌ Adenine + alpha-D-Ribose 1-phosphate  (cytosol)
   Genes: RLPCCGM1_RS17745 or RLPCCGM1_RS21065

14. 3, 5-Bisphosphate Nucleotidase, EC 3.1.3.7, 3.1.3.97
   H2O + adenosine 3,5-bismonophosphate(4-) → AMP + phosphate  (cytosol)
   Genes: RLPCCGM1_RS12355

15. Cytidylate Kinase (CMP), EC 2.7.4.14, 2.7.4.25
   ATP + CMP ⇌ ADP + CDP  (cytosol)
   Genes: RLPCCGM1_RS17020

16. Nucleoside-Diphosphate Kinase (ATP:CDP), EC 2.7.4.6
   ATP + CDP ⇌ ADP + CTP  (cytosol)
   Genes: RLPCCGM1_RS01890

17. dCTP deaminase, EC 3.5.4.13
   CTP + H2O + H+ → Ammonium + UTP  (cytosol)
   Genes: RLPCCGM1_RS19325

18. CTP Synthase (NH3), EC 6.3.4.2
   ATP + Ammonium + UTP → ADP + CTP + 2 H+ + phosphate  (cytosol)
   Genes: RLPCCGM1_RS05685

19. Nucleoside-Diphosphate Kinase (ATP:UDP), EC 2.7.4.6
   ATP + UDP ⇌ ADP + UTP  (cytosol)
   Genes: RLPCCGM1_RS01890

20. Ribonucleoside-Diphosphate Reductase (CDP), EC 1.17.4.1
   CDP + Reduced thioredoxin → dCDP + H2O + Oxidized thioredoxin  (cytosol)
   Genes: RLPCCGM1_RS14350 and RLPCCGM1_RS14360 and RLPCCGM1_RS14355

21. Cytidylate Kinase (dCMP), EC 2.7.4.13, 2.7.4.14, 2.7.4.25
   ATP + dCMP ⇌ ADP + dCDP  (cytosol)
   Genes: RLPCCGM1_RS17020

22. Nucleoside-Diphosphate Kinase (ATP:dCDP), EC 2.7.4.6
   ATP + dCDP ⇌ ADP + dCTP  (cytosol)
   Genes: RLPCCGM1_RS01890

23. dCTP deaminase, EC 3.5.4.13
   dCTP + H2O + H+ → dUTP + Ammonium  (cytosol)
   Genes: RLPCCGM1_RS19325

24. Nucleoside-Diphosphate Kinase (ATP:dUDP), EC 2.7.4.6
   ATP + dUDP ⇌ ADP + dUTP  (cytosol)
   Genes: RLPCCGM1_RS01890

25. Deoxyguanylate Kinase (dGMP:ATP), EC 2.7.4.12, 2.7.4.13, 2.7.4.8
   ATP + dGMP ⇌ ADP + dGDP  (cytosol)
   Genes: RLPCCGM1_RS17550 or RLPCCGM1_RS01805

26. Nucleoside-Diphosphate Kinase (ATP:dGDP), EC 2.7.4.6
   ATP + dGDP ⇌ ADP + dGTP  (cytosol)
   Genes: RLPCCGM1_RS01890

27. Nucleoside triphosphate tripolyhydrolase, EC 3.1.5.1
   dGTP + H2O → Deoxyguanosine + triphosphate(5-)  (cytosol)
   Genes: RLPCCGM1_RS03735

28. adenylate kinase (Inorganic triphosphate), EC 2.7.4.3
   AMP + triphosphate(5-) ⇌ ADP + Diphosphate  (cytosol)
   Genes: RLPCCGM1_RS03080

29. Deoxyuridine Kinase (ATP:Deoxyuridine), EC 2.7.1.145, 2.7.1.21
   ATP + Deoxyuridine → ADP + dUMP + H+  (cytosol)
   Genes: RLPCCGM1_RS11120

30. Thymidylate Synthase, EC 2.1.1.45
   dUMP + 5,10-Methylenetetrahydrofolate → 7,8-Dihydrofolate + dTMP  (cytosol)
   Genes: RLPCCGM1_RS09510

31. DTMP Kinase, EC 2.7.4.12, 2.7.4.13, 2.7.4.9
   ATP + dTMP → ADP + dTDP  (cytosol)
   Genes: RLPCCGM1_RS05555

32. Nucleoside-Diphosphate Kinase (ATP:dTDP), EC 2.7.4.6
   ATP + dTDP ⇌ ADP + dTTP  (cytosol)
   Genes: RLPCCGM1_RS01890

33. Deoxyuridine Phosphorylase, EC 2.4.2.1, 2.4.2.2, 2.4.2.3, 2.4.2.4
   Deoxyuridine + phosphate ⇌ 2-Deoxy-D-ribose 1-phosphate + uracil  (cytosol)
   Genes: RLPCCGM1_RS21065 or RLPCCGM1_RS17745

34. IMP Dehydrogenase, EC 1.1.1.205
   H2O + IMP + NAD+ → H+ + NADH + Xanthosine 5-phosphate  (cytosol)
   Genes: RLPCCGM1_RS20580 or RLPCCGM1_RS17115

35. GMP Synthase, EC 6.3.5.2
   ATP + L-glutamine + H2O + Xanthosine 5-phosphate → AMP + L-glutamate + GMP + 2 H+ + Diphosphate  (cytosol)
   Genes: RLPCCGM1_RS18215

36. Guanylate Kinase (GMP:ATP), EC 2.7.4.8
   ATP + GMP ⇌ ADP + GDP  (cytosol)
   Genes: RLPCCGM1_RS17550 or RLPCCGM1_RS01805

37. guanylate kinase (GMPdATP), EC 2.7.4.8
   dATP + GMP ⇌ dADP + GDP  (cytosol)
   Genes: RLPCCGM1_RS01805 or RLPCCGM1_RS17550

38. Nucleoside-Diphosphate Kinase (ATP:dADP), EC 2.7.4.6
   ATP + dADP ⇌ ADP + dATP  (cytosol)
   Genes: RLPCCGM1_RS01890

39. ATP:AMP Phosphotransferase Ec:2.7.4.11
   ATP + dAMP(2-) ⇌ ADP + dADP  (cytosol)
   Genes: RLPCCGM1_RS03080

40. 5-Nucleotidase (GMP), EC 3.1.3.5
   GMP + H2O → Guanosine + phosphate  (cytosol)
   Genes: RLPCCGM1_RS13515

41. Guanosine ribohydrolase, EC 3.2.2.1
   Guanosine + H2O → Guanine + D-ribose  (cytosol)
   Genes: RLPCCGM1_RS18545 or RLPCCGM1_RS12815 or RLPCCGM1_RS07865

42. 5-Nucleotidase (XMP), EC 3.1.3.5
   H2O + Xanthosine 5-phosphate → phosphate + xanthosine  (cytosol)
   Genes: RLPCCGM1_RS13515

43. Xanthosine hydrolase, EC 3.2.2.8
   H2O + xanthosine → D-ribose + Xanthine  (cytosol)
   Genes: RLPCCGM1_RS18545 or RLPCCGM1_RS12815 or RLPCCGM1_RS07865

44. Inosine hydrolase, EC 3.2.2.8
   H2O + Inosine → Hypoxanthine + D-ribose  (cytosol)
   Genes: RLPCCGM1_RS12815 or RLPCCGM1_RS18545 or RLPCCGM1_RS07865

45. Nucleoside-Diphosphate Kinase (ATP:GDP), EC 2.7.4.6
   ATP + GDP ⇌ ADP + GTP  (cytosol)
   Genes: RLPCCGM1_RS01890

46. 5-Nucleotidase (dAMP), EC 3.1.3.5, 3.1.3.89
   dAMP(2-) + H2O → 2-deoxyadenosine + phosphate  (cytosol)
   Genes: RLPCCGM1_RS13515

47. Deoxyadenosine Deaminase, EC 3.5.4.4
   2-deoxyadenosine + H2O + H+ → Deoxyinosine + Ammonium  (cytosol)
   Genes: RLPCCGM1_RS17770

48. 5-Nucleotidase (AMP), EC 3.1.3.5
   AMP + H2O → Adenosine + phosphate  (cytosol)
   Genes: RLPCCGM1_RS13515

49. 5-Nucleotidase (dGMP), EC 3.1.3.5, 3.1.3.89
   dGMP + H2O → Deoxyguanosine + phosphate  (cytosol)
   Genes: RLPCCGM1_RS13515

50. guanosine-3,5-bis(diphosphate) 3-diphosphatase, EC 3.1.7.2
   H2O + Guanosine 3,5-bis(diphosphate) → GDP + Diphosphate  (cytosol)
   Genes: RLPCCGM1_RS26410 or RLPCCGM1_RS01505

51. Ribonucleoside-Diphosphate Reductase (ADP), EC 1.17.4.1
   ADP + Reduced thioredoxin → dADP + H2O + Oxidized thioredoxin  (cytosol)
   Genes: RLPCCGM1_RS14350 and RLPCCGM1_RS14360 and RLPCCGM1_RS14355

52. Ribonucleoside-Diphosphate Reductase (GDP), EC 1.17.4.1
   GDP + Reduced thioredoxin → dGDP + H2O + Oxidized thioredoxin  (cytosol)
   Genes: RLPCCGM1_RS14355 and RLPCCGM1_RS14350 and RLPCCGM1_RS14360

53. Ribonucleoside-Diphosphate Reductase (UDP), EC 1.17.4.1
   Reduced thioredoxin + UDP → dUDP + H2O + Oxidized thioredoxin  (cytosol)
   Genes: RLPCCGM1_RS14350 and RLPCCGM1_RS14360 and RLPCCGM1_RS14355

54. Sulfate Adenylyltransferase, EC 2.7.7.4
   ATP + H+ + sulfate → 5-adenylyl sulfate(2-) + Diphosphate  (cytosol)
   Genes: RLPCCGM1_RS00365 or RLPCCGM1_RS00360

55. Thymidine Kinase (ATP:Thymidine), EC 2.7.1.145, 2.7.1.21
   ATP + Thymidine → ADP + dTMP + H+  (cytosol)
   Genes: RLPCCGM1_RS11120

56. UMP Kinase, EC 2.7.4.14, 2.7.4.22, 2.7.4.4
   ATP + UMP ⇌ ADP + UDP  (cytosol)

57. ITPcytidine 5-phosphotransferase, EC 2.7.4.14
   Cytidine + ITP(3-) → CMP + H+ + IDP(3-)  (cytosol)
   Genes: RLPCCGM1_RS17020

58. Nucleoside-Diphosphate Kinase (ATP:IDP), EC 2.7.4.6
   ATP + IDP(3-) ⇌ ADP + ITP(3-)  (cytosol)
   Genes: RLPCCGM1_RS01890

Genes: RLPCCGM1_RS03495, RLPCCGM1_RS11165, RLPCCGM1_RS12820, RLPCCGM1_RS03080, RLPCCGM1_RS17105, RLPCCGM1_RS13785, RLPCCGM1_RS05665, RLPCCGM1_RS04910, RLPCCGM1_RS02020, RLPCCGM1_RS22035, RLPCCGM1_RS32140, RLPCCGM1_RS22250, RLPCCGM1_RS13685, RLPCCGM1_RS23910, RLPCCGM1_RS08910, RLPCCGM1_RS08970, RLPCCGM1_RS24310, RLPCCGM1_RS08220, RLPCCGM1_RS24260, RLPCCGM1_RS05430, RLPCCGM1_RS13780, RLPCCGM1_RS33060, RLPCCGM1_RS23940, RLPCCGM1_RS08795, RLPCCGM1_RS14345, RLPCCGM1_RS24245, RLPCCGM1_RS00710, RLPCCGM1_RS13675, RLPCCGM1_RS17245, RLPCCGM1_RS14280, RLPCCGM1_RS04885, RLPCCGM1_RS17240, RLPCCGM1_RS23930, RLPCCGM1_RS09600, RLPCCGM1_RS07905, RLPCCGM1_RS08530, RLPCCGM1_RS11995, RLPCCGM1_RS08360, RLPCCGM1_RS01615, RLPCCGM1_RS15450, RLPCCGM1_RS12440, RLPCCGM1_RS01360, RLPCCGM1_RS12355, RLPCCGM1_RS05685, RLPCCGM1_RS17020, RLPCCGM1_RS17770, RLPCCGM1_RS19325, RLPCCGM1_RS17550, RLPCCGM1_RS01805, RLPCCGM1_RS05555, RLPCCGM1_RS11120, RLPCCGM1_RS21065, RLPCCGM1_RS17745, RLPCCGM1_RS18215, RLPCCGM1_RS18545, RLPCCGM1_RS12815, RLPCCGM1_RS07865, RLPCCGM1_RS11315, RLPCCGM1_RS11310, RLPCCGM1_RS20580, RLPCCGM1_RS17115, RLPCCGM1_RS01890, RLPCCGM1_RS13515, RLPCCGM1_RS03735, RLPCCGM1_RS26410, RLPCCGM1_RS01505, RLPCCGM1_RS14350, RLPCCGM1_RS14360, RLPCCGM1_RS14355, RLPCCGM1_RS00365, RLPCCGM1_RS00360, RLPCCGM1_RS09510

Subsystem: Nucleotide interconversion